Tetrahydrofolate biosynthesis in Devosia chinhatensis

Class: Cofactor biosynthesis. Proteins placed by automatic annotation (unreviewed entries).

Sub-pathway: 2-amino-4-hydroxy-6-hydroxymethyl-7,8-dihydropteridine diphosphate from 7,8-dihydroneopterin triphosphate
Step 3 of 4: dihydroneopterin aldolase (EC 4.1.2.25). Genes: VE26_07695 (A0A0F5FLQ1)
  7,8-dihydroneopterin = 6-hydroxymethyl-7,8-dihydropterin + glycolaldehyde [RHEA:10540]

Sub-pathway: 7,8-dihydrofolate from 2-amino-4-hydroxy-6-hydroxymethyl-7,8-dihydropteridine diphosphate and 4-aminobenzoate
Step 1 of 2: dihydropteroate synthase (EC 2.5.1.15). Genes: VE26_07690 (A0A0F5FNG5)
  (7,8-dihydropterin-6-yl)methyl diphosphate + 4-aminobenzoate = 7,8-dihydropteroate + diphosphate [RHEA:19949]

Sub-pathway: 5,6,7,8-tetrahydrofolate from 7,8-dihydrofolate
Step 1 of 1: dihydrofolate reductase (EC 1.5.1.3). Genes: VE26_09265 (A0A0F5FN28)
  (6S)-5,6,7,8-tetrahydrofolate + NADP(+) = 7,8-dihydrofolate + NADPH + H(+) [RHEA:15009]

Not placed at a step:
Other members. Genes: VE26_07700 (A0A0F5FLF9)
